AGORA2 Thermus scotoductus SA 01: Butanoate metabolism
Organism: Thermus scotoductus SA 01
6 reactions and 11 genes.

1. acyl-CoA dehydrogenase (butanoyl-CoA), EC 1.3.8.1
   crotonoyl-CoA(4-) + H+ + NADH <=> Butanoyl-CoA + NAD+  (cytosol)
   Genes: TSC_RS04405 or TSC_RS12140 or TSC_RS05855 or TSC_RS00895 or TSC_RS06370

2. acetoin dehydrogenase complex, EC 2.3.1.190
   (R)-Acetoin + CoA + NAD+ <=> Acetaldehyde + Acetyl-CoA + H+ + NADH  (cytosol)
   Genes: TSC_RS06615 and unknown gene and TSC_RS06620 and unknown gene

3. acetyl-CoA: 4-hydroxybutanoate CoA transferase, EC 2.8.3.-
   4-Hydroxybutanoate + Acetyl-CoA <=> 4-Hydroxybutyryl-CoA + Acetate  (cytosol)
   Genes: TSC_RS11335

4. (R)-3-Hydroxybutanoate:NAD+ oxidoreductase, EC 1.1.1.30
   (R)-3-hydroxybutyrate + NAD+ <=> Acetoacetate + H+ + NADH  (cytosol)
   Genes: TSC_RS04425

5. Hydroxymethylglutaryl-CoA lyase, EC 4.1.3.4
   Hydroxymethylglutaryl-CoA => Acetoacetate + Acetyl-CoA  (cytosol)
   Genes: TSC_RS09505

6. acetoacetyl-CoA reductase reversible
   Acetoacetyl-CoA + H+ + NADPH => (S)-3-hydroxybutanoyl-CoA(4-) + NADP+  (cytosol)
   Genes: TSC_RS03940

Genes: TSC_RS11335, TSC_RS04405, TSC_RS12140, TSC_RS05855, TSC_RS00895, TSC_RS06370, TSC_RS06615, TSC_RS06620, TSC_RS04425, TSC_RS09505, TSC_RS03940